One subsystem of Limnobacter_thiooxidans (zimmermann-kogadeeva-group/Practical_Metabolic_modelling), a genome-scale metabolic model of Limnobacter thiooxidans: 14 reactions and 13 genes.
The model file names no subsystems; reactions are grouped by the subsystem or pathway that their identifiers have in BiGG, VMH, KEGG or MetaCyc, so a group may be only a fragment of its pathway.

- L-Cystathionine + H2O → L-Homocysteine + Ammonium + Pyruvate in the cytosol. Cystathionine b-lyase (EC 4.4.1.8), encoded by contig_1_1559.
- S-Adenosyl-L-homocysteine + H2O ⇌ Adenosine + L-Homocysteine in the cytosol. Adenosylhomocysteinase (EC 3.3.1.1), encoded by contig_1_2080.
- S-Adenosyl-L-methionine + L-Homocysteine → S-Adenosyl-L-homocysteine + H+ + L-Methionine in the cytosol. Homocysteine S-methyltransferase (EC 2.1.1.10), encoded by contig_1_2386.
- S-Adenosyl-L-methionine + Cytosine ⇌ 5-Methylcytosine + S-Adenosyl-L-homocysteine + H+ in the cytosol. Cytosine 5 methyltransferase (EC 2.1.1.37), no gene assigned.
- ATP + H2O + L-Methionine → S-Adenosyl-L-methionine + Phosphate + Diphosphate in the cytosol. Methionine adenosyltransferase (EC 2.5.1.6), encoded by contig_1_2079.
- Hydrogen peroxide + L-Methionine → H2O + L-Methionine Sulfoxide in the cytosol. Methionine oxidation (spontaneous), spontaneous (no gene).
- L-Methionine Sulfoxide + Reduced thioredoxin → H2O + L-Methionine + Oxidized thioredoxin in the cytosol. L-methionine-S-oxide reductase (EC 1.8.4.13, 1.8.4.14), encoded by contig_1_1431 or contig_1_457 or contig_1_615.
- Hydrogen peroxide + L-Methionine → H2O + L-methionine-R-sulfoxide in the cytosol. Methionine oxidation 2 (spontaneous), spontaneous (no gene).
- L-methionine-R-sulfoxide + Reduced thioredoxin → H2O + L-Methionine + Oxidized thioredoxin in the cytosol. L-methionine-R-sulfoxide reductase (EC 1.8.4.14), encoded by contig_1_1431 or contig_1_615.
- L-Homocysteine + 5 Methyltetrahydropteroyltri L glutamate C25H36N8O12 ⇌ Tetrahydropteroyltri L glutamate C24H34N8O12 + L-Methionine in the cytosol. MS_1, encoded by contig_1_2178.
- 5-Methyltetrahydrofolate + L-Homocysteine → H+ + L-Methionine + 5,6,7,8-Tetrahydrofolate in the cytosol. Methionine synthase (EC 2.1.1.13), encoded by contig_1_117 or contig_1_1595.
- Hydrogen sulfide + O-Succinyl-L-homoserine ⇌ L-Homocysteine + Succinate + H+ in the cytosol. O succinylhomoserine lyase  H2S (EC 2.5.1.-, 2.5.1.48), encoded by contig_1_1060.
- Acetyl-CoA + L-Homoserine → O Acetyl L homoserine + CoA in the cytosol. Homoserine O trans acetylase (EC 2.3.1.31), encoded by contig_1_189 or (contig_1_189 and contig_1_190).
- O Acetyl L homoserine + Hydrogen sulfide → Acetate + H+ + L-Homocysteine in the cytosol. O acetylhomoserine  thiol  lyase (EC 2.5.1.49), encoded by contig_1_1060.

Genes: contig_1_2080, contig_1_1060, contig_1_1559, contig_1_2386, contig_1_189, contig_1_190, contig_1_2079, contig_1_117, contig_1_1595, contig_1_1431, contig_1_457, contig_1_615, contig_1_2178

Subsystem: Methionine Metabolism